RNA polymerase in Chamaesiphon minutus PCC 6605

Genome GCF_000317145.1 (Cyanobacteriota); 7 of 16 orthologous groups present.

- RpoA, DNA-directed RNA polymerase, alpha subunit/40 kD subunit (COG0202): CHA6605_RS22790 (WP_015161738.1, 327 aa)
- RpoB, DNA-directed RNA polymerase, beta subunit/140 kD subunit (COG0085): CHA6605_RS14405 (WP_015160181.1, 1100 aa)
- RpoC, DNA-directed RNA polymerase, beta' subunit/160 kD subunit (COG0086): CHA6605_RS14395 (WP_015160179.1, 1333 aa), CHA6605_RS14400 (WP_015160180.1, 624 aa)
- RpoD, DNA-directed RNA polymerase, sigma subunit (sigma70/sigma32) (COG0568): CHA6605_RS11235 (WP_015159578.1, 326 aa), CHA6605_RS17505 (WP_015160742.1, 318 aa), CHA6605_RS22415 (WP_015161664.1, 380 aa), CHA6605_RS25785 (WP_015162311.1, 422 aa)
- RpoE, DNA-directed RNA polymerase specialized sigma subunit, sigma24 family (COG1595): CHA6605_RS00475 (WP_041548545.1, 221 aa), CHA6605_RS04955 (WP_015158440.1, 188 aa), CHA6605_RS09390 (WP_015159236.1, 293 aa), CHA6605_RS10455 (WP_015159429.1, 188 aa), CHA6605_RS19415 (WP_015161097.1, 188 aa), CHA6605_RS22090 (WP_015161598.1, 200 aa), CHA6605_RS28635 (WP_015162839.1, 213 aa)
- RpoZ, DNA-directed RNA polymerase, subunit K/omega (COG1758): CHA6605_RS20585 (WP_015161319.1, 78 aa)
- FliA, DNA-directed RNA polymerase specialized sigma subunit (COG1191): CHA6605_RS10415 (WP_015159421.1, 396 aa), CHA6605_RS13355 (WP_015159969.1, 259 aa), CHA6605_RS26710 (WP_015162493.1, 257 aa)
Not found in this genome: RpoE (COG3343), RpoEps (COG5503), RpoF (COG1460), RpoN (COG1508), RPB5 (COG2012), RPB7 (COG1095), RPB9 (COG1594), RPB11 (COG1761), RPC10 (COG1996)
